# Predicted complex BID-RNF4
Organism: Homo sapiens
Complex Portal accession: CPX-18481

Components:
- BID (BH3-interacting domain death agonist, UniProt P55957)
- RNF4 (E3 ubiquitin-protein ligase RNF4, UniProt P78317)

hu.MAP: huMAP3_04404.1
Evidence: machine learning method evidence used in automatic assertion (ECO:0008004)